ceramide degradation

Organism: Populus trichocarpa
Source: PoplarCyc Gramene table (computationally predicted pathway/genome database)

Reaction steps:
1. a ceramide + H2O => a sphingoid base + a fatty acid (EC 3.5.1.23; RXN-11375)
   enzyme: ceramidase, encoded by GDPS-48255, GDPS-47891, GDPS-48469, GDPS-53214, GDPS-50911, GDPS-46708
2. a sphingoid base + ATP => a sphingoid 1-phosphate + ADP + H+ (EC 2.7.1.91; RXN-11376)
   no enzyme is linked to this step in the database
3. a sphingoid 1-phosphate => O-phosphoethanolamine + an aldehyde (RXN-11377)
   no enzyme is linked to this step in the database

Genes (6): GDPS-48255, GDPS-47891, GDPS-48469, GDPS-53214, GDPS-50911, GDPS-46708

Identifier: PWY-6483
Pathway class: Fatty Acid and Lipid Degradation
Evidence in the reference record: computational

Summary (from the reference record of this pathway):
General Background Sphingolipids are ubiquitous cell components present in eukaryotes and bacteria. A sphingolipid molecule is typically composed of a long-chain base (LCB, also known as sphingoid base), an amide linked fatty acyl chain, and a polar head. Ceramides (without a polar head group), glycosylceramides, and glycosylinositolphosphoceramides (GIPCs) are the predominant plant sphingolipids. Sphingomyelin, with phosphocholine as the polar head group, is the major sphingolipid in animals. Yeast contains predominantly inositolphosphoceramides (reviewed in [PMID 20028469]. Some physiological roles of sphingolipids have been determined. Ceramides have been well known as inducers of programmed cell death in animal cells, and the same role was evidenced in plants (reviewed in [PMID 20028469]). In plants, GIPCs are involved in maintaining Golgi and ER integrity, in symbiosis, and function as GPI anchors for proteins (reviewed in [PMID 20028469]). Glycosylsphingolipids play roles in increasing plasma membrane stability, reducing ion permeability and pathogenesis. They were also implicated in chilling and freezing tolerance, as well as drought tolerance in plants (reviewed in [PMID 20028469]). Free LCBs (sphingoids) and phosphorylated LCBs (LCB-Ps, sphingoid 1-phosphates) were implicated as mediators of cellular responses. Like ceramides, LCBs were shown to promote programmed cell death in mammalian and plant cells. LCB-Ps were shown to be signaling intermediates in various cellular responses such as proliferation, differentiation, and cytoskeleton organization (reviewed in [PMID 20028469]). About This Pathway Ceramides are degraded by ceramidases. Ceramidases hydrolyze the N-acyl linkage between the long chain bases and the fatty acyl moieties. Ceramidases have been well characterized from human, yeast and a number of other organisms. The only characterized plant ceramidase is a rice ceramidase which however did not act with any of the predominant plant ceramides in vitro [PMID 18547394]. Expressing the rice ceramidase in a yeast mutant increased the yeast endogenous phytoceramide level, which indicated a reverse ceramidase activity of the rice enzyme. The in planta role of this plant ceramidase is unclear. Free long chain bases liberated from ceramides are further degraded into corresponding aldehydes and a phosphorylethanolamine via the intermediate long chain base 1-phosphates.
